One subsystem of EMBL GEMs Salinicoccus carnicancri Crm, a genome-scale metabolic model of Salinicoccus carnicancri Crm: 3 reactions and 3 genes.
The model file names no subsystems; reactions are grouped by the subsystem or pathway that their identifiers have in BiGG, VMH, KEGG or MetaCyc, so a group may be only a fragment of its pathway.

1. Glycerate kinase, EC 2.7.1.31
   ATP + (R)-Glycerate -> 3-Phospho-D-glycerate + ADP + H+  (cytosol)
   Genes: WP_017549642.1 or WP_017549921.1

2. Glycolate dehydrogenase (NAD), EC 1.1.1.79
   Glyoxylate + H+ + NADH -> Glycolate + NAD+  (cytosol)
   Genes: WP_017547969.1

3. Glycolate dehydrogenase (NADP), EC 1.1.1.79
   Glyoxylate + H+ + NADPH -> Glycolate + NADP+  (cytosol)
   Genes: WP_017547969.1

Subsystem: Glyoxylate Metabolism